# Styrene degradation - Frigidibacter mobilis
KEGG pathway daa00643
Organism: Frigidibacter mobilis (Prokaryotes > Bacteria > Alphaproteobacteria > Frigidibacter)
Genes are placed on KEGG's reference pathway by orthology. The organism may not use every step.
Class: Metabolism > Xenobiotics biodegradation and metabolism

Reactions
* Homogentisate => 4-Maleylacetoacetate. Homogentisate + Oxygen <=> 4-Maleylacetoacetate (R02519, EC 1.13.11.5). Catalysed by homogentisate 1,2-dioxygenase: AKL17_3383.
* 4-Maleylacetoacetate <=> 4-Fumarylacetoacetate (R03181, EC 5.2.1.2). Catalysed by maleylacetoacetate isomerase: AKL17_3381.
* 4-Fumarylacetoacetate => Fumarate + Acetoacetate. Acetoacetate + Fumarate <=> 4-Fumarylacetoacetate + H2O (R01364, EC 3.7.1.2). Catalysed by fumarylacetoacetase: AKL17_3382.
* Acrylamide => Acrylic acid. Acrylic acid + Ammonia <=> Acrylamide + H2O (R05551, EC 3.5.1.4). Catalysed by amidase: AKL17_0262, AKL17_3235.
* 3-Vinylcatechol => 2-Hydroxy-6-oxoocta-2,4,7-trienoate. 3-Vinylcatechol + Oxygen <=> 2-Hydroxy-6-oxoocta-2,4,7-trienoate (R05404, EC 1.13.11.2). Catalysed by catechol 2,3-dioxygenase: AKL17_3820; catechol 2,3-dioxygenase: AKL17_2941.
* 2-Phenylacetamide => Phenylacetic acid. 2-Phenylacetamide + H2O <=> Phenylacetic acid + Ammonia (R02540, EC 3.5.1.4). Catalysed by amidase: AKL17_0262, AKL17_3235.
* Phenylacetonitrile => Phenylacetic acid. Phenylacetonitrile + 2 H2O <=> Phenylacetic acid + Ammonia (R07855, EC 3.5.5.1). Catalysed by nitrilase: AKL17_1147.
